Urate degradation in Amycolatopsis dendrobii

Class: Purine metabolism. Proteins placed by automatic annotation (unreviewed entries).

Sub-pathway: (S)-allantoin from urate
Step 1 of 3: factor independent urate hydroxylase (EC 1.7.3.3). Genes: pucL (H4281_13090, A0A7W3VVP3), pucL (H4281_37630, A0A7W3W4Y4)
  urate + O2 + H2O = 5-hydroxyisourate + H2O2 [RHEA:21368]
